Organism: Rattus norvegicus (translated from human by orthology)

Regulation collected from pathway and interaction resources:
- Binding partners, no direction known: [this gene product] [DIP, HINT, IntAct; PMID 20462490, 18400753, 18768467, 24157440, 9990143]

Target: A0A8I5ZTT6
Identifier: A0A8I5ZTT6